Butanoate metabolism - Methylobacterium radiodurans
KEGG pathway meti00650
Organism: Methylobacterium radiodurans (Prokaryotes > Bacteria > Alphaproteobacteria > Methylobacterium)
The steps and any description are KEGG's general ones. This genome's genes are matched to them by orthology.
Class: Metabolism > Carbohydrate metabolism

## GABA (gamma-Aminobutyrate) shunt (module M00027, partly present)
1) L-Glutamate => 4-Aminobutanoate. Reaction R00261. No gene is listed for this step.
2) 4-Aminobutanoate <=> Succinate semialdehyde. 4-Aminobutanoate + Pyruvate <=> Succinate semialdehyde + L-Alanine (R10178, EC 2.6.1.96). Catalysed by 4-aminobutyrate---pyruvate transaminase: DK427_24940.
3) Succinate semialdehyde => Succinate. Succinate semialdehyde + NAD+ + H2O <=> Succinate + NADH + H+ (R00713, EC 1.2.1.16). Catalysed by succinate-semialdehyde dehydrogenase / glutarate-semialdehyde dehydrogenase: DK427_13160, DK427_23505. Alternatively: Succinate semialdehyde + NADP+ + H2O <=> Succinate + NADPH + H+ (R00714, EC 1.2.1.16, 1.2.1.79). Catalysed by succinate-semialdehyde dehydrogenase / glutarate-semialdehyde dehydrogenase: DK427_13160, DK427_23505.

## Ketone body biosynthesis, acetyl-CoA => acetoacetate/3-hydroxybutyrate/acetone (module M00088, partly present)
1) Acetyl-CoA <=> Acetoacetyl-CoA. 2 Acetyl-CoA <=> CoA + Acetoacetyl-CoA (R00238, EC 2.3.1.9). Catalysed by acetyl-CoA C-acetyltransferase: DK427_13055, DK427_11265, DK427_05735, DK427_02330.
2) Acetoacetyl-CoA + Acetyl-CoA => (S)-3-Hydroxy-3-methylglutaryl-CoA. Reaction R01978. No gene is listed for this step.
3) (S)-3-Hydroxy-3-methylglutaryl-CoA => Acetoacetate + Acetyl-CoA. (S)-3-Hydroxy-3-methylglutaryl-CoA <=> Acetyl-CoA + Acetoacetate (R01360, EC 4.1.3.4). Catalysed by hydroxymethylglutaryl-CoA lyase: DK427_05590.
4) Acetoacetate <=> (R)-3-Hydroxybutanoate. (R)-3-Hydroxybutanoate + NAD+ <=> Acetoacetate + NADH + H+ (R01361, EC 1.1.1.30). Catalysed by 3-hydroxybutyrate dehydrogenase: DK427_10840.
5) From the product of step 3: Acetoacetate => Acetone. Reaction R01366. No gene is listed for this step.

## Further reactions
- Acetoacetate <=> Acetoacetyl-CoA. Succinyl-CoA + Acetoacetate <=> Succinate + Acetoacetyl-CoA (R00410, EC 2.8.3.5). Catalysed by 3-oxoacid CoA-transferase subunit A: DK427_17440; 3-oxoacid CoA-transferase subunit B: DK427_17435.
- Succinate <=> Fumarate. Quinone + Succinate <=> Hydroquinone + Fumarate (R02164, EC 1.3.5.1). Catalysed by succinate dehydrogenase flavoprotein subunit: DK427_15275; succinate dehydrogenase iron-sulfur subunit: DK427_15280; succinate dehydrogenase cytochrome b subunit: sdhC (DK427_15265); succinate dehydrogenase membrane anchor subunit: sdhD (DK427_15270); succinate dehydrogenase flavoprotein subunit: DK427_21085; succinate dehydrogenase iron-sulfur subunit: DK427_21055; succinate dehydrogenase subunit C: DK427_21060; succinate dehydrogenase subunit D: DK427_21070.
- (R)-Malate <=> Pyruvate. (R)-Malate + NAD+ <=> Pyruvate + CO2 + NADH + H+ (R00215, EC 1.1.1.83). Catalysed by tartrate dehydrogenase/decarboxylase / D-malate dehydrogenase: DK427_22515, DK427_08965.
- Pyruvate => (S)-2-Acetolactate. (S)-2-Acetolactate + CO2 <=> 2 Pyruvate (R00226, EC 2.2.1.6). Catalysed by acetolactate synthase I/II/III large subunit: DK427_13135, DK427_23510, DK427_06070, DK427_21440; acetolactate synthase I/III small subunit: DK427_21430.
- Diacetyl => (S)-Acetoin. Diacetyl + NADH + H+ <=> (S)-Acetoin + NAD+ (R09078, EC 1.1.1.304). Catalysed by meso-butanediol dehydrogenase / (S,S)-butanediol dehydrogenase / diacetyl reductase: DK427_16470, DK427_05525.
- (S)-Acetoin <=> (S,S)-Butane-2,3-diol. (S,S)-Butane-2,3-diol + NAD+ <=> (S)-Acetoin + NADH + H+ (R03707, EC 1.1.1.76). Catalysed by meso-butanediol dehydrogenase / (S,S)-butanediol dehydrogenase / diacetyl reductase: DK427_16470, DK427_05525.
- Crotonoyl-CoA <=> (S)-3-Hydroxybutanoyl-CoA. (S)-3-Hydroxybutanoyl-CoA <=> Crotonoyl-CoA + H2O (R03026, EC 4.2.1.150, 4.2.1.17). Catalysed by enoyl-CoA hydratase: DK427_00840; short-chain-enoyl-CoA hydratase: DK427_18890, DK427_09220; 3-hydroxyacyl-CoA dehydrogenase / enoyl-CoA hydratase / 3-hydroxybutyryl-CoA epimerase: DK427_11280.
- (S)-3-Hydroxybutanoyl-CoA <=> Acetoacetyl-CoA. (S)-3-Hydroxybutanoyl-CoA + NAD+ <=> Acetoacetyl-CoA + NADH + H+ (R01975, EC 1.1.1.35). Catalysed by 3-hydroxyacyl-CoA dehydrogenase / enoyl-CoA hydratase / 3-hydroxybutyryl-CoA epimerase: DK427_11280; 3-hydroxyacyl-CoA dehydrogenase: DK427_02335.
- (S)-3-Hydroxybutanoyl-CoA <=> Acetoacetyl-CoA. (S)-3-Hydroxybutanoyl-CoA + NADP+ <=> Acetoacetyl-CoA + NADPH + H+ (R01976, EC 1.1.1.157). Catalysed by 3-hydroxybutyryl-CoA dehydrogenase: DK427_11770.
- (S)-3-Hydroxybutanoyl-CoA <=> (R)-3-Hydroxybutanoyl-CoA (R03276, EC 5.1.2.3). Catalysed by 3-hydroxyacyl-CoA dehydrogenase / enoyl-CoA hydratase / 3-hydroxybutyryl-CoA epimerase: DK427_11280.
- (R)-3-Hydroxybutanoyl-CoA <=> Acetoacetyl-CoA. (R)-3-Hydroxybutanoyl-CoA + NADP+ <=> Acetoacetyl-CoA + NADPH + H+ (R01977, EC 1.1.1.36). Catalysed by acetoacetyl-CoA reductase: DK427_05730.
- (R)-3-Hydroxybutanoyl-CoA <=> Crotonoyl-CoA. (R)-3-Hydroxybutanoyl-CoA <=> Crotonoyl-CoA + H2O (R03027, EC 4.2.1.55). Catalysed by 3-hydroxybutyryl-CoA dehydratase: DK427_17370.
- (R)-3-Hydroxybutanoyl-CoA <=> Poly-beta-hydroxybutyrate. n (R)-3-Hydroxybutanoyl-CoA <=> Poly-beta-hydroxybutyrate + n CoA (R04254, EC 2.3.1.304). Catalysed by poly[(R)-3-hydroxyalkanoate] polymerase subunit PhaC: DK427_13150, DK427_15465; poly[(R)-3-hydroxyalkanoate] polymerase subunit PhaE: DK427_13145.
- Poly-beta-hydroxybutyrate <=> (R)-3-((R)-3-Hydroxybutanoyloxy)butanoate. Poly-beta-hydroxybutyrate + H2O <=> Poly[(R)-3-hydroxybutanoate]x + (R)-3-((R)-3-Hydroxybutanoyloxy)butanoate (R05118, EC 3.1.1.75). Catalysed by poly(3-hydroxybutyrate) depolymerase: DK427_01685, DK427_11735.
- Maleic acid <=> Fumarate (R01087, EC 5.2.1.1). Catalysed by maleate isomerase: DK427_05135.
- Succinyl-CoA => Succinate semialdehyde. Succinyl-CoA + NADPH + H+ <=> Succinate semialdehyde + NADP+ + CoA (R09280, EC 1.2.1.76). Catalysed by succinate-semialdehyde dehydrogenase: DK427_23010.
- meso-2,3-Butanediol <=> (R)-Acetoin. meso-2,3-Butanediol + NAD+ <=> (R)-Acetoin + NADH + H+ (R10505, EC 1.1.1.-). Catalysed by meso-butanediol dehydrogenase / (S,S)-butanediol dehydrogenase / diacetyl reductase: DK427_16470, DK427_05525.

## Compounds on the reference map, across all species
Pyruvate; Acetyl-CoA; L-Glutamate; 2-Oxoglutarate; Succinate; Succinyl-CoA; Fumarate; Methanol; Butanoyl-CoA; Acetoacetate; Acetone; Succinate semialdehyde; Butanoic acid; Acetoacetyl-CoA; 4-Aminobutanoate; (S)-3-Hydroxy-3-methylglutaryl-CoA; (R)-Malate; Diacetyl; (R)-Acetoin; Crotonoyl-CoA; 4-Hydroxybutanoic acid; (R)-3-Hydroxybutanoate; (S)-3-Hydroxybutanoyl-CoA; Maleic acid; Butanal; (S)-Acetoin; Propan-2-ol; Vinylacetyl-CoA; Glutaconyl-1-CoA; Butanoylphosphate; 2-Hydroxyglutarate; (R,R)-Butane-2,3-diol; (S,S)-Butane-2,3-diol; 2-Hydroxyglutaryl-CoA; (R)-3-Hydroxybutanoyl-CoA; (R)-3-((R)-3-Hydroxybutanoyloxy)butanoate; (S)-2-Acetolactate; 1-Butanol; Poly-beta-hydroxybutyrate; 3-Butynoate; 3-Butyn-1-al; 3-Butyn-1-ol; 4-Hydroxybutyryl-CoA; Methyl acetate; meso-2,3-Butanediol; Propane; Butane

## Related pathways
- Glycolysis / Gluconeogenesis; Citrate cycle (TCA cycle); Alanine, aspartate and glutamate metabolism; Arginine and proline metabolism; Pyruvate metabolism; Vitamin B6 metabolism
